Organism: Duganella guangzhouensis. Proteins placed by automatic annotation (unreviewed entries).

Sub-pathway: glycine from L-threonine
Step 2 of 2: glycine C-acetyltransferase (EC 2.3.1.29). Genes: kbl (GJ699_18395, A0A6I2L5M4)
  glycine + acetyl-CoA = (2S)-2-amino-3-oxobutanoate + CoA [RHEA:20736]

Pathway: L-threonine degradation via oxydo-reductase pathway (amino-acid degradation) in Duganella guangzhouensis.
